CMP-3-deoxy-D-manno-octulosonate biosynthesis in Christiangramia salexigens

Class: Nucleotide-sugar biosynthesis. Proteins placed by automatic annotation (unreviewed entries).

Sub-pathway: CMP-3-deoxy-D-manno-octulosonate from 3-deoxy-D-manno-octulosonate and CTP
Step 1 of 1: 3-deoxy-manno-octulosonate cytidylyltransferase (EC 2.7.7.38). Genes: kdsB (LPB144_02925, A0A1L3J2S8)
  3-deoxy-alpha-D-manno-oct-2-ulosonate + CTP = CMP-3-deoxy-beta-D-manno-octulosonate + diphosphate [RHEA:23448]
